# Carotenoid biosynthesis - Jeotgalibaca sp. PTS2502
KEGG pathway jep00906
Organism: Jeotgalibaca sp. PTS2502 (Prokaryotes > Bacteria > Bacilli > Jeotgalibaca)
Projected from a reference pathway through KEGG orthologs, so not all of it need apply to this organism.
Class: Metabolism > Metabolism of terpenoids and polyketides

## Staphyloxanthin biosynthesis, bacteria, farnesyl-PP => staphyloxanthin (module M01038, partly present)
1) trans,trans-Farnesyl diphosphate => Presqualene diphosphate. 2 trans,trans-Farnesyl diphosphate <=> Diphosphate + Presqualene diphosphate (R00702, EC 2.5.1.96). Catalysed by 4,4'-diapophytoene synthase: BW721_07655.
2) Presqualene diphosphate => 4,4'-Diapophytoene. Presqualene diphosphate <=> 4,4'-Diapophytoene + Diphosphate (R09793, EC 2.5.1.96). Catalysed by 4,4'-diapophytoene synthase: BW721_07655.
3) 4,4'-Diapophytoene => 4,4'-Diaponeurosporene. Reaction R07653. No gene is listed for this step.
4) 4,4'-Diaponeurosporene => 4,4'-Diaponeurosporen-4-al. 4,4'-Diaponeurosporene + 2 Reduced acceptor + 2 Oxygen <=> 4,4'-Diaponeurosporen-4-al + 2 Acceptor + 3 H2O (R09727, EC 1.14.99.44). Catalysed by diapolycopene oxygenase: BW721_07800.
5) 4,4'-Diaponeurosporen-4-al => 4,4'-Diaponeurosporenic acid. 4,4'-Diaponeurosporen-4-al + Reduced acceptor + Oxygen <=> 4,4'-Diaponeurosporenic acid + Acceptor + H2O (R09728, EC 1.2.99.-). Catalysed by diapolycopene oxygenase: BW721_07800.
6) 4,4'-Diaponeurosporenic acid <=> Glucosyl-4,4'-diaponeurosporenoate (R07655, EC 2.4.1.-). Catalysed by 4,4'-diaponeurosporenoate glycosyltransferase: BW721_07810.
7) Glucosyl-4,4'-diaponeurosporenoate <=> Staphyloxanthin (R07656, EC 2.3.1.-). Catalysed by glycosyl-4,4'-diaponeurosporenoate acyltransferase: BW721_07815.

## Further reactions
15-cis-Phytoene => all-trans-Phytofluene. 15-cis-Phytoene + Acceptor <=> all-trans-Phytofluene + Reduced acceptor (R09692, EC 1.3.99.28, 1.3.99.29, 1.3.99.31). Catalysed by phytoene desaturase: BW721_07660.
all-trans-Phytofluene => all-trans-zeta-Carotene. all-trans-Phytofluene + Acceptor <=> all-trans-zeta-Carotene + Reduced acceptor (R04787, EC 1.3.99.28, 1.3.99.29, 1.3.99.31). Catalysed by phytoene desaturase: BW721_07660.
all-trans-zeta-Carotene => all-trans-Neurosporene. all-trans-zeta-Carotene + Reduced acceptor + Oxygen <=> all-trans-Neurosporene + 2 H2O + Acceptor (R04798, EC 1.3.99.26, 1.3.99.28, 1.3.99.31). Catalysed by phytoene desaturase: BW721_07660.
all-trans-Neurosporene => Lycopene. all-trans-Neurosporene + Reduced acceptor + Oxygen <=> Lycopene + Acceptor + 2 H2O (R04800, EC 1.3.99.26, 1.3.99.31). Catalysed by phytoene desaturase: BW721_07660.
4,4'-Diaponeurosporene => 4,4'-Diaponeurosporenic acid. 4,4'-Diaponeurosporene + 3 Reduced acceptor + 3 Oxygen <=> 4,4'-Diaponeurosporenic acid + 3 Acceptor + 4 H2O (R07654). Catalysed by diapolycopene oxygenase: BW721_07800.
4,4'-Diapolycopene => 4,4'-Diapolycopenedial. 4,4'-Diapolycopene + 4 Reduced acceptor + 4 Oxygen <=> 4,4'-Diapolycopenedial + 4 Acceptor + 6 H2O (R09671, EC 1.14.99.44). Catalysed by diapolycopene oxygenase: BW721_07800.
